Organism: Stemphylium lycopersici. Proteins placed by automatic annotation (unreviewed entries).

Member: glutathione gamma-glutamate hydrolase (EC 3.4.19.13); gamma-glutamyltransferase (EC 2.3.2.2). Genes: DDE83_000744 (A0A364NFE9)
  glutathione + H2O = L-cysteinylglycine + L-glutamate [RHEA:28807]
  an S-substituted glutathione + H2O = an S-substituted L-cysteinylglycine + L-glutamate [RHEA:59468]
  an N-terminal (5-L-glutamyl)-[peptide] + an alpha-amino acid = 5-L-glutamyl amino acid + an N-terminal L-alpha-aminoacyl-[peptide] [RHEA:23904]

Pathway: glutathione metabolism (sulfur metabolism) in Stemphylium lycopersici.
